methylglyoxal degradation III

Organism: Citrullus lanatus subsp. vulgaris cv. Charleston Gray
Source: WatermelonCyc enzyme list, placed on PMN pathways by enzyme name (computationally predicted pathway/genome database)

Identifier: PWY-5453
Pathway class: Methylglyoxal Detoxification
Linked pathways: methylglyoxal -> L-threonine degradation III (to methylglyoxal)
Evidence in the reference record: experimental

Summary (from the reference record of this pathway):
General Background

Methylglyoxal is produced in small amounts during glycolysis (via glycerone phosphate), fatty acid metabolism (via acetone), and protein metabolism (via aminoacetone). Methylglyoxal is highly toxic, most likely as a result of its interaction with protein side chains (see [PMID 10597025] for a review). There are several pathways for the detoxification of methylglyoxal, based on different enzymes that are able to convert methylglyoxal to less toxic compounds. These enzymes include glyoxalase enzymes, methylglyoxal reductases, aldose reductases, aldehyde reductases and methylglyoxal dehydrogenases.

About This Pathway

There are several pathways for the removal of methylglyoxal. In this pathway, methylglyoxal is reduced to acetol by the action of various enymes possessing L-glyceraldehyde 3-phosphate reductase activity. Most of the enzymes that have been characterized with this activity belong to the family of NADPH-dependent aldo-keto reductases (AKRs). For example, the human aldose reductase (EC 1.1.1.21) and aldehyde reductase (EC 1.1.1.2) are both capable of reducing methylglyoxal to acetol [PMID 1537826]. Other mammalian AKRs that were shown to catalyze this reaction include AKR1, AKR1A, AKR1B1, AKR7, AKR7A2 and AKR7A5 [PMID 16919, 10510318, 12123834, 12604212].

Several Escherichia coli K-12 enzymes homologous to the mammalian AKRs have also been shown to catalyze the same reaction [PMID 9095467]. Overexpression of the aldo-keto reductase AKR14A1, encoded by the yghZ gene, leads to increased resistance to methylglyoxal [PMID 12583903]. In addition, three other genes ( yeaE, dkgA, and dkgB) were shown to encode proteins with similar activities [PMID 16077126]. All four proteins were purified, and shown to catalyze the reaction in vitro, in the presence of NADPH. A similar enzyme has been identified in cyanobacteria [PMID 16804176].

A variation has been found in the Saccharomycete fungus Cyberlindnera mrakii, in which an NADH-dependent methylglyoxal reductase has been documented [Inoue92].

Prolonged incubations of Escherichia coli cell-free extracts with methylglyoxal resulted in conversion of acetol to (S)-propane-1,2-diol [PMID 16077126]. The enzyme proposed to catalyze this reaction is L-1,2-propanediol dehydrogenase / glycerol dehydrogenase [PMID 6183251, 3920199]. A similar conversion has been observed in other microorganisms, such as Thermoanaerobacterium thermosaccharolyticum [Cameron86]. In bacteria (S)-propane-1,2-diol is a dead-end metabolite and exits the cell rapidly [PMID 2644239].

The same reaction has also been observed in mammalian systems, where it is catalyzed by aldose reductase [PMID 1537826]. In mammals (S)-propane-1,2-diol is metabolized in the liver to L-lactate [PMID 1537826].

Steps:
1. H+ + methylglyoxal + NADPH => hydroxyacetone + NADP+ (EC 1.1.1.21; RXN0-4281)
   enzyme: methylglyoxal reductase, encoded by CLCG11G013530, CLCG03G016920, CLCG03G016930, CLCG07G016800, CLCG04G005260, CLCG01G014810, CLCG04G007880, CLCG04G007890, CLCG05G007430, CLCG10G013330
2. hydroxyacetone + NADH + H+ <=> (S)-propane-1,2-diol + NAD+ (RXN-8632)
   no enzyme is linked to this step in the database

Genes (10): CLCG11G013530, CLCG03G016920, CLCG03G016930, CLCG07G016800, CLCG04G005260, CLCG01G014810, CLCG04G007880, CLCG04G007890, CLCG05G007430, CLCG10G013330
